EMBL GEMs Pelagibacterium halotolerans B2: Mannan Metabolism
Organism: Pelagibacterium halotolerans B2
3 reactions and 1 gene.
The model file names no subsystems; reactions are grouped by the subsystem or pathway that their identifiers have in BiGG, VMH, KEGG or MetaCyc, so a group may be only a fragment of its pathway.

1. Mannase
   H2O + Mannotetraose -> D-Mannose + Mannotriose (beta-1,4)  (cytosol)
   Genes: WP_014129983.1

2. Mannase
   H2O + Mannotriose (beta-1,4) -> D-Mannose + Mannobiose (beta-1,4)  (cytosol)
   Genes: WP_014129983.1

3. Mannase
   H2O + Mannobiose (beta-1,4) -> 2 D-Mannose  (cytosol)
   Genes: WP_014129983.1